Organism: Chlamydomonas reinhardtii
Source: MapMan bin assignment (MapMan 3, JGI v5.5)

Subgroup 1 (1):
- CHLRE_10g434600v5 (uncharacterized protein)

MapMan bin: development > unspecified;cell > motility > eukaryotes > flagellar associated proteins;signalling
Parent bin: "development > unspecified;cell > motility > eukaryotes
Child terms with annotated genes: development > unspecified;cell > motility > eukaryotes > flagellar associated proteins;signalling > G-proteins (1)
